EMBL GEMs Actinoplanes friuliensis DSM 7358: PHAs Metabolism
Organism: Actinoplanes friuliensis DSM 7358
10 reactions and 1 gene.
The model file names no subsystems; reactions are grouped by the subsystem or pathway that their identifiers have in BiGG, VMH, KEGG or MetaCyc, so a group may be only a fragment of its pathway.

1. 3 Hydroxyacyl ACPCoA Transacylase
   (R)-3-Hydroxydecanoyl-[acyl-carrier protein] + CoA <-> Acyl carrier protein + (R)-Hydroxydecanoyl-CoA  (cytosol)

2. 3 Hydroxyacyl ACPCoA Transacylase
   (R)-3-Hydroxydodecanoyl-[acyl-carrier protein] + CoA <-> Acyl carrier protein + (R)-3-Hydroxydodecanoyl-CoA  (cytosol)

3. 3 Hydroxyacyl ACPCoA Transacylase
   (R)-3-Hydroxytetradecanoyl-[acyl-carrier protein] + CoA <-> Acyl carrier protein + (R)-3-hydroxytetradecanoyl-coa  (cytosol)

4. 3 Hydroxyacyl ACPCoA Transacylase
   (R)-3-Hydroxyhexanoyl-[acyl-carrier protein] + CoA <-> Acyl carrier protein + (R)-Hydroxyhexanoyl-CoA  (cytosol)

5. 3 Hydroxyacyl ACPCoA Transacylase
   (R)-3-Hydroxyoctanoyl-[acyl-carrier protein] + CoA <-> Acyl carrier protein + (R)-Hydroxyoctanoyl-CoA  (cytosol)

6. 3R  3 Hydroxyacyl CoANADP oxidoreductase, EC 1.1.1.36
   3-Oxooctanoyl-CoA + H+ + NADPH <-> NADP+ + (R)-Hydroxyoctanoyl-CoA  (cytosol)
   Genes: WP_023562146.1

7. 3R  3 Hydroxyacyl CoANADP oxidoreductase, EC 1.1.1.36
   3-Oxohexanoyl-CoA + H+ + NADPH <-> NADP+ + (R)-Hydroxyhexanoyl-CoA  (cytosol)
   Genes: WP_023562146.1

8. 3R  3 Hydroxyacyl CoANADP oxidoreductase, EC 1.1.1.36
   3-Oxotetradecanoyl-CoA + H+ + NADPH <-> NADP+ + (R)-3-hydroxytetradecanoyl-coa  (cytosol)
   Genes: WP_023562146.1

9. R  Hydroxyacyl CoANADP oxidoreductase
   3-Oxododecanoyl-CoA + H+ + NADPH <-> NADP+ + (R)-3-Hydroxydodecanoyl-CoA  (cytosol)
   Genes: WP_023562146.1

10. 3R  3 Hydroxyacyl CoANADP oxidoreductase, EC 1.1.1.36
   3-Oxodecanoyl-CoA + H+ + NADPH <-> NADP+ + (R)-Hydroxydecanoyl-CoA  (cytosol)
   Genes: WP_023562146.1